L-proline degradation into L-glutamate in Actinomadura rubteroloni

Class: Amino-acid degradation. Proteins placed by automatic annotation (unreviewed entries).

Sub-pathway: L-glutamate from L-proline
Step 1 of 2: proline dehydrogenase (EC 1.5.5.2). Genes: fadM_1 (BTM25_34160, A0A2P4UI83), fadM_2 (BTM25_42230, A0A2P4UKI6)
  L-proline + a quinone = (S)-1-pyrroline-5-carboxylate + a quinol + H(+) [RHEA:23784]
Step 2 of 2: L-glutamate gamma-semialdehyde dehydrogenase (EC 1.2.1.88). Genes: rocA1_2 (BTM25_34150, A0A2P4UIF3), rocA1_1 (BTM25_14390, A0A2P4UPQ0)
  L-glutamate 5-semialdehyde + NAD(+) + H2O = L-glutamate + NADH + 2 H(+) [RHEA:30235]
